Pathway: Propanoate metabolism - Nocardiopsis moroccensis ZS3416R2A
KEGG pathway nmor00640
Organism: Nocardiopsis moroccensis ZS3416R2A (Prokaryotes > Bacteria > Actinomycetota > Streptosporangiales)
Derived from the reference map by orthology, which does not show that the pathway is active here.
Only part of this genome's gene assignments is listed here.
Class: Metabolism > Carbohydrate metabolism

[Reactions]
  (R)-Methylmalonyl-CoA <=> Succinyl-CoA (R00833, EC 5.4.99.2). Catalysed by methylmalonyl-CoA mutase: scpA (ACUKCB_19180).
  (2S,3R)-3-Hydroxybutane-1,2,3-tricarboxylate <=> Succinate. (2S,3R)-3-Hydroxybutane-1,2,3-tricarboxylate <=> Pyruvate + Succinate (R00409, EC 4.1.3.30). Catalysed by isocitrate/methylisocitrate lyase: aceA (ACUKCB_03845).
  Enzyme N6-(dihydrolipoyl)lysine => Enzyme N6-(lipoyl)lysine. Enzyme N6-(dihydrolipoyl)lysine + NAD+ <=> Enzyme N6-(lipoyl)lysine + NADH + H+ (R07618, EC 1.8.1.4). Catalysed by dihydrolipoyl dehydrogenase: lpdA (ACUKCB_12285), lpdA (ACUKCB_20330).
  Succinate <=> Succinyl-CoA. ATP + Succinate + CoA <=> ADP + Orthophosphate + Succinyl-CoA (R00405, EC 6.2.1.5). Catalysed by succinyl-CoA synthetase alpha subunit: sucD (ACUKCB_25650); succinyl-CoA synthetase beta subunit: sucC (ACUKCB_25645).
